A KEGG organism pathway
Organism: Cupriavidus gilardii (Prokaryotes > Bacteria > Betaproteobacteria > Cupriavidus)
Derived from the reference map by orthology, which does not show that the pathway is active here.

[Reaction sequence 1]
(1) D-Glucose 1-phosphate => dTDP-glucose. dTTP + D-Glucose 1-phosphate <=> Diphosphate + dTDP-glucose (R02328, EC 2.7.7.24). Catalysed by glucose-1-phosphate thymidylyltransferase: rffH (CR3_0491).
(2) dTDP-glucose => dTDP-4-oxo-6-deoxy-D-glucose. dTDP-glucose <=> dTDP-4-oxo-6-deoxy-D-glucose + H2O (R06513, EC 4.2.1.46). Catalysed by dTDP-glucose 4,6-dehydratase: rffG (CR3_0489).
(3) dTDP-4-oxo-6-deoxy-D-glucose <=> dTDP-4-dehydro-beta-L-rhamnose (R06514, EC 5.1.3.13). Catalysed by dTDP-4-dehydrorhamnose 3,5-epimerase: rfbC (CR3_0492).
(4) dTDP-4-dehydro-beta-L-rhamnose => dTDP-L-rhamnose. dTDP-L-rhamnose + NADP+ <=> dTDP-4-dehydro-beta-L-rhamnose + NADPH + H+ (R02777, EC 1.1.1.133). Catalysed by dTDP-4-dehydrorhamnose reductase: rfbD (CR3_0490).

[Further reactions]
* D-Glucose 1-phosphate <=> D-Glucose 6-phosphate (R08639, EC 5.4.2.2). Catalysed by phosphomannomutase / phosphoglucomutase: pmm-pgm (CR3_0520).
* 1D-myo-Inositol 3-phosphate => myo-Inositol. 1D-myo-Inositol 3-phosphate + H2O <=> myo-Inositol + Orthophosphate (R01187, EC 3.1.3.25). Catalysed by myo-inositol-1(or 4)-monophosphatase: suhB (CR3_0995).

The pathway described above: Streptomycin biosynthesis - Cupriavidus gilardii
KEGG pathway cgd00521
Class: Metabolism > Biosynthesis of other secondary metabolites

[Modules complete in this genome]
* dTDP-L-Rha biosynthesis, Glc-1P => dTDP-L-Rha (M00793)
